Lanosterol biosynthesis in Galbula dea

Class: Terpene metabolism. Proteins placed by automatic annotation (unreviewed entries).

Sub-pathway: lanosterol from farnesyl diphosphate
Step 1 of 3: squalene synthase (EC 2.5.1.21). Genes: Fdft1 (GALDEA_R01289, A0A7K9ST40)
  2 (2E,6E)-farnesyl diphosphate + NADPH + H(+) = squalene + 2 diphosphate + NADP(+) [RHEA:32295]
  2 (2E,6E)-farnesyl diphosphate + NADH + H(+) = squalene + 2 diphosphate + NAD(+) [RHEA:32299]
  presqualene diphosphate + NADPH + H(+) = squalene + diphosphate + NADP(+) [RHEA:22232]
  2 (2E,6E)-farnesyl diphosphate = presqualene diphosphate + diphosphate [RHEA:22672]
  presqualene diphosphate + NADH + H(+) = squalene + diphosphate + NAD(+) [RHEA:22228]
Step 2 of 3: squalene monooxygenase (EC 1.14.14.17). Genes: Sqle (GALDEA_R01946, A0A7K9SMI1)
  squalene + reduced [NADPH--hemoprotein reductase] + O2 = (S)-2,3-epoxysqualene + oxidized [NADPH--hemoprotein reductase] + H2O + H(+) [RHEA:25282]
